A KEGG organism pathway
Organism: Shigella sonnei Ss046 (Prokaryotes > Bacteria > Enterobacteria > Shigella)
Derived from the reference map by orthology, which does not show that the pathway is active here.

## Reaction sequence 1
Step 1: beta-D-Glucose 6-phosphate => D-Glucono-1,5-lactone 6-phosphate. beta-D-Glucose 6-phosphate + NADP+ <=> D-Glucono-1,5-lactone 6-phosphate + NADPH + H+ (R02736, EC 1.1.1.363, 1.1.1.49). Catalysed by glucose-6-phosphate 1-dehydrogenase: zwf (SSON_1296). Alternatively: beta-D-Glucose 6-phosphate + NAD+ <=> D-Glucono-1,5-lactone 6-phosphate + NADH + H+ (R10907, EC 1.1.1.363). Catalysed by glucose-6-phosphate 1-dehydrogenase: zwf.
Step 2: D-Glucono-1,5-lactone 6-phosphate => 6-Phospho-D-gluconate. D-Glucono-1,5-lactone 6-phosphate + H2O <=> 6-Phospho-D-gluconate (R02035, EC 3.1.1.31). Catalysed by 6-phosphogluconolactonase: ybhE (SSON_0741).
Step 3: 6-Phospho-D-gluconate => D-Ribulose 5-phosphate. 6-Phospho-D-gluconate + NADP+ <=> D-Ribulose 5-phosphate + CO2 + NADPH + H+ (R01528, EC 1.1.1.44). Catalysed by 6-phosphogluconate dehydrogenase: gnd (SSON_2100). Alternatively: 6-Phospho-D-gluconate + NAD+ <=> D-Ribulose 5-phosphate + CO2 + NADH + H+ (R10221, EC 1.1.1.343). Catalysed by 6-phosphogluconate dehydrogenase: gnd.
Step 4: D-Ribulose 5-phosphate <=> D-Xylulose 5-phosphate (R01529, EC 5.1.3.1). Catalysed by ribulose-phosphate 3-epimerase: rpe (SSON_3517).
Step 5: From the product of step 3: D-Ribulose 5-phosphate <=> D-Ribose 5-phosphate. D-Ribose 5-phosphate <=> D-Ribulose 5-phosphate (R01056, EC 5.3.1.6). Catalysed by ribose 5-phosphate isomerase A: rpiA (SSON_3066); ribose 5-phosphate isomerase B: rpiB (SSON_4266).
Step 6: D-Ribose 5-phosphate + D-Xylulose 5-phosphate <=> Sedoheptulose 7-phosphate + D-Glyceraldehyde 3-phosphate. Sedoheptulose 7-phosphate + D-Glyceraldehyde 3-phosphate <=> D-Ribose 5-phosphate + D-Xylulose 5-phosphate (R01641, EC 2.2.1.1). Catalysed by transketolase: tktA (SSON_3089), tktB (SSON_2545).
Step 7: Sedoheptulose 7-phosphate + D-Glyceraldehyde 3-phosphate <=> D-Erythrose 4-phosphate + D-Fructose 6-phosphate (R08575, EC 2.2.1.2). Catalysed by transaldolase: talA (SSON_2544), talB (SSON_0009).
Step 8: D-Erythrose 4-phosphate + D-Xylulose 5-phosphate <=> D-Fructose 6-phosphate + D-Glyceraldehyde 3-phosphate. D-Fructose 6-phosphate + D-Glyceraldehyde 3-phosphate <=> D-Erythrose 4-phosphate + D-Xylulose 5-phosphate (R01067, EC 2.2.1.1). Catalysed by transketolase: tktA, tktB.
Step 9: D-Fructose 6-phosphate <=> alpha-D-Glucose 6-phosphate. alpha-D-Glucose 6-phosphate <=> D-Fructose 6-phosphate (R13199, EC 5.3.1.9). Catalysed by glucose-6-phosphate isomerase: pgi (SSON_4203).
Step 10: alpha-D-Glucose 6-phosphate <=> beta-D-Glucose 6-phosphate (R02739, EC 5.3.1.9). Catalysed by glucose-6-phosphate isomerase: pgi.

## Reaction sequence 2
Step 1: beta-D-Glucose 6-phosphate => D-Glucono-1,5-lactone 6-phosphate. Reaction R02736 (zwf), as in step 1 of reaction sequence 1.
Step 2: D-Glucono-1,5-lactone 6-phosphate => 6-Phospho-D-gluconate. Reaction R02035 (ybhE), as in step 2 of reaction sequence 1.
Step 3: 6-Phospho-D-gluconate => 2-Dehydro-3-deoxy-6-phospho-D-gluconate. 6-Phospho-D-gluconate <=> 2-Dehydro-3-deoxy-6-phospho-D-gluconate + H2O (R02036, EC 4.2.1.12). Catalysed by phosphogluconate dehydratase: edd (SSON_1297).
Step 4: 2-Dehydro-3-deoxy-6-phospho-D-gluconate <=> D-Glyceraldehyde 3-phosphate + Pyruvate (R05605, EC 4.1.2.14). Catalysed by 2-dehydro-3-deoxyphosphogluconate aldolase / (4S)-4-hydroxy-2-oxoglutarate aldolase: eda (SSON_1298).

## Reaction sequence 3 (genes listed for only part of it)
Step 1: D-Ribulose 5-phosphate + Formaldehyde <=> D-arabino-Hex-3-ulose 6-phosphate. Reaction R05338. No gene is listed for this step.
Step 2: D-arabino-Hex-3-ulose 6-phosphate <=> D-Fructose 6-phosphate. Reaction R05339. No gene is listed for this step.
Step 3: D-Fructose 6-phosphate => D-Fructose 1,6-bisphosphate. ATP + D-Fructose 6-phosphate <=> ADP + D-Fructose 1,6-bisphosphate (R00756, EC 2.7.1.11). Catalysed by 6-phosphofructokinase 1: pfkA (SSON_4085); 6-phosphofructokinase 2: pfkB (SSON_1434).
Step 4: D-Fructose 1,6-bisphosphate <=> D-Glyceraldehyde 3-phosphate. D-Fructose 1,6-bisphosphate <=> Glycerone phosphate + D-Glyceraldehyde 3-phosphate (R01068, EC 4.1.2.13). Catalysed by fructose-bisphosphate aldolase, class II: fba (SSON_3077); fructose-bisphosphate aldolase, class I: SSON_2145.

## Further reactions
* D-Ribose 5-phosphate <=> 5-Phospho-alpha-D-ribose 1-diphosphate. ATP + D-Ribose 5-phosphate <=> AMP + 5-Phospho-alpha-D-ribose 1-diphosphate (R01049, EC 2.7.6.1). Catalysed by ribose-phosphate pyrophosphokinase: prsA (SSON_1971).
* 2-Dehydro-3-deoxy-D-gluconate => 2-Dehydro-3-deoxy-6-phospho-D-gluconate. ATP + 2-Dehydro-3-deoxy-D-gluconate <=> ADP + 2-Dehydro-3-deoxy-6-phospho-D-gluconate (R01541, EC 2.7.1.45). Catalysed by 2-dehydro-3-deoxygluconokinase: kdgK (SSON_3865).
* D-Fructose 1,6-bisphosphate => D-Fructose 6-phosphate. D-Fructose 1,6-bisphosphate + H2O <=> D-Fructose 6-phosphate + Orthophosphate (R00762, EC 3.1.3.11). Catalysed by fructose-1,6-bisphosphatase II: glpX (SSON_4094); fructose-1,6-bisphosphatase I: fbp (SSON_4413).
* alpha-D-Glucose 6-phosphate <=> beta-D-Fructose 6-phosphate (R02740, EC 5.3.1.9). Catalysed by glucose-6-phosphate isomerase: pgi.
* D-Gluconic acid => 6-Phospho-D-gluconate. ATP + D-Gluconic acid <=> ADP + 6-Phospho-D-gluconate (R01737, EC 2.7.1.12). Catalysed by gluconokinase: idnK (SSON_4453), gntK (SSON_3679).
* D-Gluconic acid <=> 2-Keto-D-gluconic acid. D-Gluconic acid + NADP+ <=> 2-Keto-D-gluconic acid + NADPH + H+ (R01739, EC 1.1.1.215). Catalysed by glyoxylate/hydroxypyruvate/2-ketogluconate reductase: yiaE (SSON_3835).
* D-Ribose <=> D-Ribose 5-phosphate. ATP + D-Ribose <=> ADP + D-Ribose 5-phosphate (R01051, EC 2.7.1.15). Catalysed by ribokinase: rbsK (SSON_3922).
* alpha-D-Ribose 1-phosphate <=> D-Ribose 5-phosphate (R01057, EC 5.4.2.2, 5.4.2.7). Catalysed by phosphoglucomutase: pgm (SSON_0642); phosphopentomutase: deoB (SSON_4534).
* 2-Deoxy-D-ribose 1-phosphate <=> 2-Deoxy-D-ribose 5-phosphate (R02749, EC 5.4.2.7). Catalysed by phosphopentomutase: deoB.
* 2-Deoxy-D-ribose 5-phosphate <=> D-Glyceraldehyde 3-phosphate. 2-Deoxy-D-ribose 5-phosphate <=> D-Glyceraldehyde 3-phosphate + Acetaldehyde (R01066, EC 4.1.2.4). Catalysed by deoxyribose-phosphate aldolase: deoC (SSON_4532).
* Deoxyribose <=> 2-Deoxy-D-ribose 5-phosphate. 2-Deoxy-D-ribose 5-phosphate + ADP <=> Deoxyribose + ATP (R02750, EC 2.7.1.15). Catalysed by ribokinase: rbsK.
* D-Glucose => D-Glucono-1,5-lactone. D-Glucose + Ubiquinone <=> D-Glucono-1,5-lactone + Ubiquinol (R06620, EC 1.1.5.2). Catalysed by quinoprotein glucose dehydrogenase: gcd (SSON_0132).
* D-Ribose 1,5-bisphosphate => 5-Phospho-alpha-D-ribose 1-diphosphate. D-Ribose 1,5-bisphosphate + ATP <=> 5-Phospho-alpha-D-ribose 1-diphosphate + ADP (R06836, EC 2.7.4.23). Catalysed by ribose 1,5-bisphosphokinase: phnN (SSON_4270).

The pathway described above: Pentose phosphate pathway - Shigella sonnei Ss046
KEGG pathway ssn00030
Class: Metabolism > Carbohydrate metabolism

The pentose phosphate pathway is a process of glucose turnover that produces NADPH as reducing equivalents and pentoses as essential parts of nucleotides. There are two different phases in the pathway. One is irreversible oxidative phase in which glucose-6P is converted to ribulose-5P by oxidative decarboxylation, and NADPH is generated. The other is reversible non-oxidative phase in which phosphorylated sugars are interconverted to generate xylulose-5P, ribulose-5P, and ribose-5P. Phosphoribosyl pyrophosphate (PRPP) formed from ribose-5P is an activated compound used in the biosynthesis of histidine and purine/pyrimidine nucleotides. This pathway map also shows the Entner-Doudoroff pathway where 6-P-gluconate is dehydrated and then cleaved into pyruvate and glyceraldehyde-3P.

## Modules complete in this genome
* Glucuronate degradation, glucuronate => pyruvate + glyceraldehyde-3P (M00061)
* Pentose phosphate pathway (Pentose phosphate cycle) (M00004)
* PRPP biosynthesis, ribose-5P => PRPP (M00005)
* Pentose phosphate pathway, oxidative phase, glucose-6P => ribulose-5P (M00006)
* Pentose phosphate pathway, non-oxidative phase, fructose-6P => ribose-5P (M00007)
* Entner-Doudoroff pathway, glucose-6P => glyceraldehyde-3P + pyruvate (M00008)
* Galacturonate degradation, bacteria, galacturonate => pyruvate + glyceraldehyde-3P (M00631)
